One subsystem of EMBL GEMs Serratia symbiotica type strain CWBI 2 3, a genome-scale metabolic model of Serratia symbiotica type strain CWBI 2 3: 105 reactions and 53 genes.
The model file names no subsystems; reactions are grouped by the subsystem or pathway that their identifiers have in BiGG, VMH, KEGG or MetaCyc, so a group may be only a fragment of its pathway.

1. 2',3'-cyclic-nucleotide phosphodiesterase (UMP) (periplasm), EC 3.1.4.16
   2',3'-Cyclic UMP + H2O -> 3'-UMP + H+  (periplasm)

2. 2',3'-cyclic-nucleotide phosphodiesterase (CMP) (periplasm), EC 3.1.4.16
   2',3'-Cyclic CMP + H2O -> 3'-cmp + H+  (periplasm)

3. 2',3'-cyclic-nucleotide phosphodiesterase (AMP) (periplasm), EC 3.1.4.16
   2',3'-Cyclic AMP + H2O -> 3'-AMP + H+  (periplasm)

4. 2',3'-cyclic-nucleotide phosphodiesterase (GMP) (periplasm), EC 3.1.4.16
   2',3'-Cyclic GMP + H2O -> 3'-GMP + H+  (periplasm)

5. Adenylate kinase, EC 2.7.4.3
   AMP + ATP <-> 2 ADP  (cytosol)
   Genes: adk

6. Adentylate kinase (GTP), EC 2.7.4.4
   AMP + GTP <-> ADP + GDP  (cytosol)
   Genes: adk

7. Adenylate cyclase, EC 4.6.1.1
   ATP -> CAMP + Diphosphate  (cytosol)
   Genes: WP_082026866.1

8. 3',5'-cyclic-nucleotide phosphodiesterase, EC 3.1.4.53
   CAMP + H2O -> AMP + H+  (cytosol)
   Genes: SYMBAF_RS08780

9. Ap4A synthetase, EC 2.7.7
   2 ATP + H+ -> P1,P4-Bis(5'-adenosyl) tetraphosphate + Diphosphate  (cytosol)
   Genes: lysS

10. Ap4A hydrolase, EC 3.6.1.41
   P1,P4-Bis(5'-adenosyl) tetraphosphate + H2O -> 2 ADP + 2 H+  (cytosol)
   Genes: WP_040262800.1

11. ATP amine hydrolysis (spontaneous), EC 3.5.4.18
   ATP + H+ + H2O -> ITP + Ammonium  (cytosol)
   Genes: none (spontaneous)

12. Adentylate kinase (ITP)
   AMP + ITP <-> ADP + IDP  (cytosol)
   Genes: adk

13. Nucleoside-triphosphatase (ITP), EC 3.6.1.5
   H2O + ITP -> H+ + IDP + Phosphate  (cytosol)
   Genes: yjjX or rsgA

14. Nucleoside triphosphate pyrophosphorylase (itp), EC 3.6.1.8
   H2O + ITP -> H+ + IMP + Diphosphate  (cytosol)
   Genes: rdgB

15. 5'-nucleotidase (IMP), EC 3.1.3.5
   H2O + IMP -> Inosine + Phosphate  (cytosol)
   Genes: WP_040262838.1

16. Purine-nucleoside phosphorylase (Inosine), EC 2.4.2.15
   Inosine + Phosphate <-> Hypoxanthine + Alpha-D-Ribose 1-phosphate  (cytosol)
   Genes: deoD

17. Hypoxanthine phosphoribosyltransferase (Hypoxanthine), EC 2.4.2.8
   Hypoxanthine + 5-Phospho-alpha-D-ribose 1-diphosphate -> IMP + Diphosphate  (cytosol)
   Genes: gpt or hpt

18. Purine-nucleoside phosphorylase (Deoxyinosine), EC 2.4.2.4
   Deoxyinosine + Phosphate <-> 2-Deoxy-D-ribose 1-phosphate + Hypoxanthine  (cytosol)
   Genes: deoD

19. Deoxyuridine phosphorylase, EC 2.4.2.4
   Deoxyuridine + Phosphate <-> 2-Deoxy-D-ribose 1-phosphate + Uracil  (cytosol)
   Genes: deoD or deoA

20. Purine-nucleoside phosphorylase (Deoxyadenosine), EC 2.4.2.1
   Deoxyadenosine + Phosphate <-> 2-Deoxy-D-ribose 1-phosphate + Adenine  (cytosol)
   Genes: deoD

21. Purine-nucleoside phosphorylase (Deoxyguanosine), EC 2.4.2.4
   Deoxyguanosine + Phosphate <-> 2-Deoxy-D-ribose 1-phosphate + Guanine  (cytosol)
   Genes: deoD

22. Thymidine phosphorylase, EC 2.4.2.4
   Phosphate + Thymidine <-> 2-Deoxy-D-ribose 1-phosphate + Thymine  (cytosol)
   Genes: deoA

23. Guanine deaminase, EC 3.5.4.3
   Guanine + H+ + H2O -> Ammonium + Xanthine  (cytosol)
   Genes: guaD

24. Purine-nucleoside phosphorylase (Xanthosine), EC 2.4.2.1
   Phosphate + Xanthosine <-> Alpha-D-Ribose 1-phosphate + Xanthine  (cytosol)
   Genes: deoD

25. Purine-nucleoside phosphorylase (Adenosine), EC 2.4.2.1
   Adenosine + Phosphate <-> Adenine + Alpha-D-Ribose 1-phosphate  (cytosol)
   Genes: deoD

26. Adenine phosphoribosyltransferase, EC 2.4.2.8
   Adenine + 5-Phospho-alpha-D-ribose 1-diphosphate -> AMP + Diphosphate  (cytosol)
   Genes: apt

27. Purine-nucleoside phosphorylase (Guanosine), EC 2.4.2.15
   Guanosine + Phosphate <-> Guanine + Alpha-D-Ribose 1-phosphate  (cytosol)
   Genes: deoD

28. Guanine phosphoribosyltransferase, EC 2.4.2.8
   Guanine + 5-Phospho-alpha-D-ribose 1-diphosphate -> GMP + Diphosphate  (cytosol)
   Genes: gpt or hpt

29. Guanylate kinase (GMP:ATP), EC 2.7.4.8
   ATP + GMP <-> ADP + GDP  (cytosol)
   Genes: gmk

30. 5'-nucleotidase (GMP), EC 3.1.3.5
   GMP + H2O -> Guanosine + Phosphate  (cytosol)
   Genes: WP_040262838.1

31. Xanthine phosphoribosyltransferase, EC 2.4.2.8
   5-Phospho-alpha-D-ribose 1-diphosphate + Xanthine -> Diphosphate + Xanthosine 5'-phosphate  (cytosol)
   Genes: gpt

32. 5'-nucleotidase (XMP), EC 3.1.3.5
   H2O + Xanthosine 5'-phosphate -> Phosphate + Xanthosine  (cytosol)
   Genes: WP_040262838.1

33. Uracil phosphoribosyltransferase, EC 2.4.2.9
   5-Phospho-alpha-D-ribose 1-diphosphate + Uracil -> Diphosphate + UMP  (cytosol)
   Genes: WP_082027025.1

34. 5'-nucleotidase (UMP), EC 3.1.3.5
   H2O + UMP -> Phosphate + Uridine  (cytosol)
   Genes: WP_040262838.1 or yigB

35. Uridine kinase (GTP:Uridine), EC 2.7.1.48
   GTP + Uridine -> GDP + H+ + UMP  (cytosol)
   Genes: udk

36. UMP kinase, EC 2.7.4.4
   ATP + UMP <-> ADP + UDP  (cytosol)
   Genes: cmk or pyrH

37. Cytosine deaminase, EC 3.5.4.1
   Cytosine + H+ + H2O -> Ammonium + Uracil  (cytosol)
   Genes: tadA

38. Cytidylate kinase (CMP), EC 2.7.4.25
   ATP + CMP <-> ADP + CDP  (cytosol)
   Genes: cmk

39. Nucleoside-diphosphate kinase (ATP:CDP), EC 2.7.4.6
   ATP + CDP <-> ADP + CTP  (cytosol)
   Genes: adk or ndk

40. Nucleoside-triphosphatase (CTP), EC 3.6.1.5
   CTP + H2O -> CDP + H+ + Phosphate  (cytosol)
   Genes: rsgA

41. Ribonucleoside-diphosphate reductase (CDP), EC 1.17.4.1
   CDP + Reduced thioredoxin -> DCDP + H2O + Oxidized thioredoxin  (cytosol)
   Genes: trxA or (nrdB and nrdA) or (trxA and nrdB and nrdA)

42. Cytidylate kinase (dCMP), EC 2.7.4.25
   ATP + DCMP <-> ADP + DCDP  (cytosol)
   Genes: cmk

43. Nucleoside-diphosphate kinase (ATP:dCDP), EC 2.7.4.6
   ATP + DCDP <-> ADP + DCTP  (cytosol)
   Genes: adk or ndk

44. DCTP deaminase, EC 3.5.4.13
   DCTP + H+ + H2O -> DUTP + Ammonium  (cytosol)
   Genes: dcd

45. DUTP diphosphatase, EC 3.6.1.23
   DUTP + H2O -> DUMP + H+ + Diphosphate  (cytosol)
   Genes: dut

46. 5'-nucleotidase (dUMP), EC 3.1.3.89
   DUMP + H2O -> Deoxyuridine + Phosphate  (cytosol)
   Genes: yfbR or WP_040262838.1 or yigB

47. Deoxyuridine kinase (ATP:Deoxyuridine), EC 2.7.1.21
   ATP + Deoxyuridine -> ADP + DUMP + H+  (cytosol)
   Genes: SYMBAF_RS05450

48. Thymidylate synthase, EC 2.1.1.45
   DUMP + 5,10-Methylenetetrahydrofolate -> 7,8-Dihydrofolate + DTMP  (cytosol)
   Genes: thyA

49. DTMP kinase, EC 2.7.4.9
   ATP + DTMP <-> ADP + DTDP  (cytosol)
   Genes: tmk

50. Nucleoside-diphosphate kinase (ATP:dTDP), EC 2.7.4.6
   ATP + DTDP <-> ADP + DTTP  (cytosol)
   Genes: adk or ndk

51. Nucleoside triphosphate pyrophosphorylase (dttp), EC 3.6.1.19
   DTTP + H2O -> DTMP + H+ + Diphosphate  (cytosol)
   Genes: mazG

52. 5'-nucleotidase (dTMP), EC 3.1.3.89
   DTMP + H2O -> Phosphate + Thymidine  (cytosol)
   Genes: yfbR or WP_040262838.1 or yigB

53. Thymidine kinase (ATP:thymidine), EC 2.7.1.21
   ATP + Thymidine -> ADP + DTMP + H+  (cytosol)
   Genes: SYMBAF_RS05450

54. Uridylate kinase (dUMP), EC 2.7.4.9
   ATP + DUMP <-> ADP + DUDP  (cytosol)
   Genes: pyrH

55. Nucleoside-diphosphate kinase (ATP:dUDP), EC 2.7.4.6
   ATP + DUDP <-> ADP + DUTP  (cytosol)
   Genes: adk or ndk

56. Nucleoside triphosphate pyrophosphorylase (dctp), EC 3.6.1.65
   DCTP + H2O -> DCMP + H+ + Diphosphate  (cytosol)
   Genes: mazG

57. 5'-nucleotidase (dCMP), EC 3.1.3.89
   DCMP + H2O -> Deoxycytidine + Phosphate  (cytosol)
   Genes: yfbR or WP_040262838.1

58. Deoxycytidine deaminase, EC 3.5.4.5
   Deoxycytidine + H+ + H2O -> Deoxyuridine + Ammonium  (cytosol)
   Genes: cdd

59. Ribonucleoside-diphosphate reductase (CDP) (glutaredoxin)
   CDP + Glutaredoxin (reduced) -> DCDP + Glutaredoxin (oxidized) + H2O  (cytosol)
   Genes: (SYMBAF_RS06235 and nrdF and nrdE) or (grxC and nrdF and nrdE) or (SYMBAF_RS10630 and nrdF and nrdE)

60. Nucleoside triphosphate pyrophosphorylase (ctp), EC 3.6.1.8
   CTP + H2O -> CMP + H+ + Diphosphate  (cytosol)
   Genes: mazG

61. Diguanylate cyclase
   2 GTP -> 2 Diphosphate + Cyclic diguanosine monophosphate  (cytosol)
   Genes: ompR or arcA or SYMBAF_RS13545 or ftsQ or pdeR or SYMBAF_RS04835

62. GTP amine hydrolysis (spontaneous)
   GTP + H+ + H2O -> Ammonium + XTP  (cytosol)
   Genes: none (spontaneous)

63. Nucleoside triphosphate pyrophosphorylase (xtp), EC 3.6.1.66
   H2O + XTP -> H+ + Diphosphate + Xanthosine 5'-phosphate  (cytosol)
   Genes: rdgB

64. Linear diguanylate phosphodiesterase
   H2O + 5-Phosphoguanylyl(3->5)guanosine -> 2 GMP + H+  (cytosol)

65. Malonic semialdehyde reductase, EC 1.1.1.298
   H+ + Malonate semialdehyde + NADPH -> 3-Hydroxypropanoate + NADP+  (cytosol)
   Genes: WP_040266814.1

66. Nucleoside-diphosphate kinase (ATP:GDP), EC 2.7.4.6
   ATP + GDP <-> ADP + GTP  (cytosol)
   Genes: adk or ndk

67. Nucleoside-diphosphate kinase (ATP:UDP), EC 2.7.4.6
   ATP + UDP <-> ADP + UTP  (cytosol)
   Genes: adk or ndk

68. Nucleoside triphosphate pyrophosphorylase (utp), EC 3.6.1.8
   H2O + UTP -> H+ + Diphosphate + UMP  (cytosol)
   Genes: mazG

69. Nicotinate-nucleotide adenylyltransferase, EC 2.7.7.18
   ATP + H+ + Nicotinate D-ribonucleotide <-> Deamino-NAD+ + Diphosphate  (cytosol)
   Genes: nadD

70. 5'-nucleotidase (IMP), EC 3.1.3.5
   H2O + IMP -> Inosine + Phosphate  (periplasm)

71. 5'-nucleotidase (dIMP) (periplasm)
   DIMP + H2O -> Deoxyinosine + Phosphate  (periplasm)

72. 5'-nucleotidase (CMP), EC 3.1.3.91
   CMP + H2O -> Cytidine + Phosphate  (cytosol)
   Genes: WP_040262838.1

73. Cytidine deaminase, EC 3.5.4.5
   Cytidine + H+ + H2O -> Ammonium + Uridine  (cytosol)
   Genes: cdd

74. Cytidine kinase (GTP), EC 2.7.1.48
   Cytidine + GTP -> CMP + GDP + H+  (cytosol)
   Genes: udk

75. 5'-nucleotidase (dAMP), EC 3.1.3.89
   DAMP + H2O -> Deoxyadenosine + Phosphate  (periplasm)

76. 5'-nucleotidase (AMP), EC 3.1.3.5
   AMP + H2O -> Adenosine + Phosphate  (cytosol)
   Genes: WP_040262838.1

77. Adenosine deaminase, EC 3.5.4.4
   Adenosine + H+ + H2O -> Inosine + Ammonium  (cytosol)
   Genes: add

78. Adenosine kinase, EC 2.7.1.74
   Adenosine + ATP -> ADP + AMP + H+  (cytosol)
   Genes: adk

79. 5'-nucleotidase (dGMP), EC 3.1.3.89
   DGMP + H2O -> Deoxyguanosine + Phosphate  (periplasm)

80. 5'-nucleotidase (GMP), EC 3.1.3.5
   GMP + H2O -> Guanosine + Phosphate  (periplasm)

81. Nucleoside-triphosphatase (GTP), EC 3.6.5.6
   GTP + H2O -> GDP + H+ + Phosphate  (cytosol)
   Genes: rsgA

82. Nucleoside-triphosphatase (GTP) (periplasm), EC 3.6.5.6
   GTP + H2O -> GDP + H+ + Phosphate  (periplasm)

83. Nucleoside triphosphate pyrophosphorylase (gtp), EC 3.6.1.8
   GTP + H2O -> GMP + H+ + Diphosphate  (cytosol)
   Genes: mazG or mutT or SYMBAF_RS07990

84. Nucleoside triphosphate pyrophosphorylase (atp), EC 3.6.1.8
   ATP + H2O -> AMP + H+ + Diphosphate  (cytosol)
   Genes: mazG

85. Nucleoside triphosphate tripolyhydrolase
   GTP + H2O -> Guanosine + Inorganic triphosphate  (cytosol)
   Genes: dgt

86. Ribonucleoside-diphosphate reductase (ADP), EC 1.17.4.1
   ADP + Reduced thioredoxin -> DADP + H2O + Oxidized thioredoxin  (cytosol)
   Genes: trxA or (nrdB and nrdA) or (trxA and nrdB and nrdA)

87. Deoxyadenylate kinase, EC 2.7.4.3
   ATP + DAMP <-> ADP + DADP  (cytosol)
   Genes: adk or SYMBAF_RS02680

88. Nucleoside-diphosphate kinase (ATP:dADP), EC 2.7.4.6
   ATP + DADP <-> ADP + DATP  (cytosol)
   Genes: adk or ndk

89. DATP amine hydrolysis (spontaneous)
   DATP + H+ + H2O -> DITP + Ammonium  (cytosol)
   Genes: none (spontaneous)

90. Nucleoside triphosphate pyrophosphorylase (ditp), EC 3.6.1.66
   DITP + H2O -> DIMP + H+ + Diphosphate  (cytosol)
   Genes: rdgB

91. 5'-nucleotidase (dIMP)
   DIMP + H2O -> Deoxyinosine + Phosphate  (cytosol)
   Genes: yfbR or WP_040262838.1

92. Nucleoside triphosphate pyrophosphorylase (datp), EC 3.6.1.19
   DATP + H2O -> DAMP + H+ + Diphosphate  (cytosol)
   Genes: mazG or nudB

93. 5'-nucleotidase (dAMP), EC 3.1.3.89
   DAMP + H2O -> Deoxyadenosine + Phosphate  (cytosol)
   Genes: yfbR or WP_040262838.1

94. Deoxyadenosine deaminase, EC 3.5.4.4
   Deoxyadenosine + H+ + H2O -> Deoxyinosine + Ammonium  (cytosol)
   Genes: add

95. Ribonucleoside-diphosphate reductase (ADP) (glutaredoxin)
   ADP + Glutaredoxin (reduced) -> DADP + Glutaredoxin (oxidized) + H2O  (cytosol)
   Genes: (SYMBAF_RS06235 and nrdF and nrdE) or (grxC and nrdF and nrdE) or (SYMBAF_RS10630 and nrdF and nrdE)

96. Ribonucleoside-diphosphate reductase (GDP), EC 1.17.4.1
   GDP + Reduced thioredoxin -> DGDP + H2O + Oxidized thioredoxin  (cytosol)
   Genes: trxA or (nrdB and nrdA) or (trxA and nrdB and nrdA)

97. Deoxyguanylate kinase (dGMP:ATP), EC 2.7.4.8
   ATP + DGMP <-> ADP + DGDP  (cytosol)
   Genes: gmk

98. Nucleoside-diphosphate kinase (ATP:dGDP), EC 2.7.4.6
   ATP + DGDP <-> ADP + DGTP  (cytosol)
   Genes: adk or ndk

99. Nucleoside triphosphate pyrophosphorylase (dgtp), EC 3.6.1.19
   DGTP + H2O -> DGMP + H+ + Diphosphate  (cytosol)
   Genes: mazG or mutT or SYMBAF_RS07990

100. 5'-nucleotidase (dGMP), EC 3.1.3.89
   DGMP + H2O -> Deoxyguanosine + Phosphate  (cytosol)
   Genes: yfbR or WP_040262838.1

101. Nucleoside triphosphate tripolyhydrolase, EC 3.1.5.1
   DGTP + H2O -> Deoxyguanosine + Inorganic triphosphate  (cytosol)
   Genes: dgt

102. Ribonucleoside-diphosphate reductase (GDP) (glutaredoxin)
   GDP + Glutaredoxin (reduced) -> DGDP + Glutaredoxin (oxidized) + H2O  (cytosol)
   Genes: (SYMBAF_RS06235 and nrdF and nrdE) or (grxC and nrdF and nrdE) or (SYMBAF_RS10630 and nrdF and nrdE)

103. Ribonucleoside-diphosphate reductase (UDP), EC 1.17.4.1
   Reduced thioredoxin + UDP -> DUDP + H2O + Oxidized thioredoxin  (cytosol)
   Genes: trxA or (nrdB and nrdA) or (trxA and nrdB and nrdA)

104. Ribonucleoside-diphosphate reductase (UDP) (glutaredoxin)
   Glutaredoxin (reduced) + UDP -> DUDP + Glutaredoxin (oxidized) + H2O  (cytosol)
   Genes: (SYMBAF_RS06235 and nrdF and nrdE) or (grxC and nrdF and nrdE) or (SYMBAF_RS10630 and nrdF and nrdE)

105. Ribonucleoside-triphosphate reductase (GTP) (flavodoxin)
   GTP + Flavodoxin (reduced) - obsolete -> DGTP + H2O + Flavodoxin (oxidized) - obsolete  (cytosol)

Genes: add, adk, WP_082026866.1, apt, WP_040262800.1, lysS, tadA, cdd, udk, cmk, SYMBAF_RS02680, dcd, gmk, ompR, arcA, SYMBAF_RS13545, ftsQ, pdeR, SYMBAF_RS04835, tmk, SYMBAF_RS05450, deoD, deoA, dut, guaD, gpt, hpt, WP_040266814.1, ndk, nadD, yfbR, WP_040262838.1, yigB, yjjX, rsgA, mazG, mutT, SYMBAF_RS07990, rdgB, nudB, dgt, SYMBAF_RS08780, trxA, nrdB, nrdA, SYMBAF_RS06235, nrdF, nrdE, grxC, SYMBAF_RS10630, thyA, pyrH, WP_082027025.1

Subsystem: Nucleotide Salvage Pathway